Organism: Machaerirhynchus nigripectus. Proteins placed by automatic annotation (unreviewed entries).

Member: purine-nucleoside phosphorylase (EC 2.4.2.1). Genes: Pnp_0 (MACNIG_R15637, A0A7K6IKH0)
  guanosine + phosphate = alpha-D-ribose 1-phosphate + guanine [RHEA:13233]
  inosine + phosphate = alpha-D-ribose 1-phosphate + hypoxanthine [RHEA:27646]
  2'-deoxyinosine + phosphate = 2-deoxy-alpha-D-ribose 1-phosphate + hypoxanthine [RHEA:27750]
  2'-deoxyguanosine + phosphate = 2-deoxy-alpha-D-ribose 1-phosphate + guanine [RHEA:27738]
Member: purine-nucleoside phosphorylase (EC 2.4.2.1). Genes: Pnp_1 (MACNIG_R12401, A0A7K6IPF9)
  inosine + phosphate = alpha-D-ribose 1-phosphate + hypoxanthine [RHEA:27646]
  guanosine + phosphate = alpha-D-ribose 1-phosphate + guanine [RHEA:13233]
  2'-deoxyinosine + phosphate = 2-deoxy-alpha-D-ribose 1-phosphate + hypoxanthine [RHEA:27750]
  2'-deoxyguanosine + phosphate = 2-deoxy-alpha-D-ribose 1-phosphate + guanine [RHEA:27738]

Pathway: purine nucleoside salvage (purine metabolism) in Machaerirhynchus nigripectus.
